Tetrahydrofolate biosynthesis in Oceanospirillum sediminis

Class: Cofactor biosynthesis. Proteins placed by automatic annotation (unreviewed entries).

Sub-pathway: 2-amino-4-hydroxy-6-hydroxymethyl-7,8-dihydropteridine diphosphate from 7,8-dihydroneopterin triphosphate
Step 3 of 4: dihydroneopterin aldolase (EC 4.1.2.25); 7,8-dihydroneopterin epimerase (EC 5.1.99.8). Genes: folB (H4O21_14520, A0A839ITQ5)
  7,8-dihydroneopterin = 6-hydroxymethyl-7,8-dihydropterin + glycolaldehyde [RHEA:10540]
  7,8-dihydroneopterin = 7,8-dihydromonapterin [RHEA:45328]

Sub-pathway: 7,8-dihydrofolate from 2-amino-4-hydroxy-6-hydroxymethyl-7,8-dihydropteridine diphosphate and 4-aminobenzoate
Step 1 of 2: dihydropteroate synthase (EC 2.5.1.15). Genes: folP (H4O21_15965, A0A839IUE4)
  (7,8-dihydropterin-6-yl)methyl diphosphate + 4-aminobenzoate = 7,8-dihydropteroate + diphosphate [RHEA:19949]
Step 2 of 2: tetrahydrofolate synthase (EC 6.3.2.17); dihydrofolate synthase (EC 6.3.2.12). Genes: folC (H4O21_10490, A0A839IRB4)
  (6S)-5,6,7,8-tetrahydrofolyl-(gamma-L-Glu)(n) + L-glutamate + ATP = (6S)-5,6,7,8-tetrahydrofolyl-(gamma-L-Glu)(n+1) + ADP + phosphate + H(+) [RHEA:10580]
  7,8-dihydropteroate + L-glutamate + ATP = 7,8-dihydrofolate + ADP + phosphate + H(+) [RHEA:23584]
  10-formyltetrahydrofolyl-(gamma-L-Glu)(n) + L-glutamate + ATP = 10-formyltetrahydrofolyl-(gamma-L-Glu)(n+1) + ADP + phosphate + H(+) [RHEA:51904]
  (6R)-5,10-methylenetetrahydrofolyl-(gamma-L-Glu)(n) + L-glutamate + ATP = (6R)-5,10-methylenetetrahydrofolyl-(gamma-L-Glu)(n+1) + ADP + phosphate + H(+) [RHEA:51912]

Sub-pathway: 5,6,7,8-tetrahydrofolate from 7,8-dihydrofolate
Step 1 of 1: dihydrofolate reductase (EC 1.5.1.3). Genes: H4O21_16735 (A0A839ITH5)
  (6S)-5,6,7,8-tetrahydrofolate + NADP(+) = 7,8-dihydrofolate + NADPH + H(+) [RHEA:15009]

Not placed at a step:
Other members. Genes: folK (H4O21_14525, A0A839IS67), folK (H4O21_15870, A0A839ITW6)
